Organism: Photorhabdus thracensis. Proteins placed by automatic annotation (unreviewed entries).

Member: apolipoprotein N-acyltransferase (EC 2.3.1.269). Genes: lnt (VY86_01255, A0A0F7LJY1)
  N-terminal S-1,2-diacyl-sn-glyceryl-L-cysteinyl-[lipoprotein] + a glycerophospholipid = N-acyl-S-1,2-diacyl-sn-glyceryl-L-cysteinyl-[lipoprotein] + a 2-acyl-sn-glycero-3-phospholipid + H(+) [RHEA:48228]

Pathway: lipoprotein biosynthesis (N-acyl transfer) (protein modification) in Photorhabdus thracensis.
